MapMan bin: Cell cycle organisation > cytokinesis > preprophase microtubule organization > TON1-TRM-PP2A (TTP) preprophase band formation complex > PP2A-phosphatase regulatory component TON2/FASS
Species: Vaccinium macrocarpon
Database: MapMan bin assignment (PLAZA 5.0)
Identifier: 13.4.1.2.5
Parent bin: Cell cycle organisation > cytokinesis > preprophase microtubule organization > TON1-TRM-PP2A (TTP) preprophase band formation complex

Genes assigned to this bin (1):
- vmacro08109
